One subsystem of EMBL GEMs Halomonas taeanensis BH539, a genome-scale metabolic model of Halomonas taeanensis BH539: 4 reactions and 2 genes.
The model file names no subsystems; reactions are grouped by the subsystem or pathway that their identifiers have in BiGG, VMH, KEGG or MetaCyc, so a group may be only a fragment of its pathway.

1. Acyl Carrier Protein Synthase, EC 3.6.1.-
   Coenzyme A + H2O => 2 H+ + Pantetheine 4'-phosphate + Adenosine 3',5'-bisphosphate  (cytosol)
   Genes: WP_092526795.1

2. Hydroxymethylpyrimidine kinase (CTP)
   4-Amino-5-hydroxymethyl-2-methylpyrimidine + CTP => 4-Amino-2-methyl-5-phosphomethylpyrimidine + CDP + H+  (cytosol)
   Genes: WP_092525252.1

3. Hydroxymethylpyrimidine kinase (UTP)
   4-Amino-5-hydroxymethyl-2-methylpyrimidine + UTP => 4-Amino-2-methyl-5-phosphomethylpyrimidine + H+ + UDP  (cytosol)
   Genes: WP_092525252.1

4. Hydroxymethylpyrimidine kinase (GTP)
   4-Amino-5-hydroxymethyl-2-methylpyrimidine + GTP => 4-Amino-2-methyl-5-phosphomethylpyrimidine + GDP + H+  (cytosol)
   Genes: WP_092525252.1

Subsystem: Vitamins and Cofactor Biosynthesis